MapMan bin: Vesicle trafficking > post-Golgi trafficking > vesicle tethering > RAB5-RAB7-dependent pathway > RAB5 nucleotide exchange factor (VPS9)
Species: Tripterygium wilfordii
Database: MapMan bin assignment (PLAZA 5.0)
Identifier: 22.3.4.5.2
Parent bin: Vesicle trafficking > post-Golgi trafficking > vesicle tethering > RAB5-RAB7-dependent pathway

Genes assigned to this bin (2):
- TWI12G0091
- TWI56G0630
